Teichoic acid biosynthesis - Corynebacterium testudinoris
KEGG pathway cted00552
Organism: Corynebacterium testudinoris (Prokaryotes > Bacteria > Actinomycetota > Corynebacterium)
Genes are placed on KEGG's reference pathway by orthology. The organism may not use every step.
Class: Metabolism > Glycan biosynthesis and metabolism

Teichoic acids (TAs) are a class of cell surface glycopolymers found in the cell wall of Gram-positive bacteria. They are anionic polymers consisting of glycerol phosphate (GroP) or ribitol phosphate (RboP) repeat units linked by phosphodiester bonds. There are two types of teichoic acids: wall teichoic acid (WTA), which is attached to peptidoglycan by a disaccharide linkage unit, and lipoteichoic acid (LTA), which is attached to the plasma membrane by the Glc-DAG anchor. The repat units of both WTA and LTA may further be modified by glycosyl residues and/or D-alanine esters, generating structural variations.

## Reactions
di-trans,poly-cis-Undecaprenyl diphosphate => di-trans,poly-cis-Undecaprenyl phosphate. di-trans,poly-cis-Undecaprenyl diphosphate + H2O <=> di-trans,poly-cis-Undecaprenyl phosphate + Orthophosphate (R05627, EC 3.6.1.27). Catalysed by undecaprenyl-diphosphatase: uppP (CTEST_06695).
UDP-N-acetyl-D-glucosamine + di-trans,poly-cis-Undecaprenyl phosphate => N-Acetyl-alpha-D-glucosaminyl-diphospho-ditrans,octacis-undecaprenol. UDP-N-acetyl-D-glucosamine + di-trans,poly-cis-Undecaprenyl phosphate <=> N-Acetyl-alpha-D-glucosaminyl-diphospho-ditrans,octacis-undecaprenol + UMP (R12859, EC 2.7.8.33). Catalysed by UDP-GlcNAc:undecaprenyl-phosphate/decaprenyl-phosphate GlcNAc-1-phosphate transferase: wecA (CTEST_05325).
